MapMan bin: Cell wall organisation > hemicellulose > xyloglucan > modification and degradation > 1,2-beta-galactosidase
Species: Phyllostachys edulis
Database: MapMan bin assignment (PLAZA 5.0)
Identifier: 21.2.1.2.4
Parent bin: Cell wall organisation > hemicellulose > xyloglucan > modification and degradation

Genes assigned to this bin (2):
- PH02Gene15046
- PH02Gene27833
